One subsystem of 2838238.5 (emmamglass/PATHGENN), a genome-scale metabolic model of Leptospira sp. mild_001: 6 reactions and 5 genes.
The model file names no subsystems; reactions are grouped by the subsystem or pathway that their identifiers have in BiGG, VMH, KEGG or MetaCyc, so a group may be only a fragment of its pathway.
The model names genes by KEGG entries, such as lic:LIC_13404. These are probably homologs, not this organism's own genes.

1. ATP:propanoate adenyltransferase, EC 6.2.1.1, 6.2.1.17
   Propionate + ATP → Propionyladenylate + PPi  (cytosol)
   Genes: lic:LIC_13404

2. Propionyladenylate:Coa Propionyltransferase, EC 6.2.1.1, 6.2.1.17
   CoA + Propionyladenylate ⇌ AMP + H+ + Propionyl-CoA  (cytosol)
   Genes: lic:LIC_13404

3. Glycerone-Phosphate Phosphate-Lyase (Methylglyoxal-Forming), EC 4.2.3.3
   Glycerone-phosphate → Phosphate + 2-Oxopropanal  (cytosol)
   Genes: lil:LA_0909

4. Propane-1,3-diol:NAD+ 1-oxidoreductase, EC 1.1.1.1, 1.1.1.202
   Propanal + NADH + H+ ⇌ Optal + NAD  (cytosol)
   Genes: bce:BC2176

5. ATP:propanoate phosphotransferase, EC 2.7.2.1, 2.7.2.15
   ATP + Propionate ⇌ Propionyl phosphate + ADP  (cytosol)
   Genes: achr:C2U31_11105

6. 1-Aminocyclopropane-1-Carboxylate Deaminase, EC 3.5.99.7, 4.1.99.4-
   1-Aminocyclopropane-1-carboxylate + H2O ⇌ NH3 + 2-Oxobutyrate  (cytosol)
   Genes: lil:LA_1889

Genes: lic:LIC_13404, lil:LA_0909, bce:BC2176, achr:C2U31_11105, lil:LA_1889

Subsystem: Propanoate metabolism